Carbon fixation in photosynthetic organisms - Sutcliffiella cohnii
KEGG pathway bcoh00710
Organism: Sutcliffiella cohnii (Prokaryotes > Bacteria > Bacilli > Sutcliffiella)
The steps and any description are KEGG's general ones. This genome's genes are matched to them by orthology.
Only part of this genome's gene assignments is listed here.
Class: Metabolism > Energy metabolism

Reactions
- D-Fructose 6-phosphate + D-Glyceraldehyde 3-phosphate <=> D-Erythrose 4-phosphate + D-Xylulose 5-phosphate (R01067, EC 2.2.1.1). Catalysed by transketolase: BC6307_01220.
- D-Erythrose 4-phosphate + D-Fructose 6-phosphate => Sedoheptulose 7-phosphate + D-Glyceraldehyde 3-phosphate. Sedoheptulose 7-phosphate + D-Glyceraldehyde 3-phosphate <=> D-Erythrose 4-phosphate + D-Fructose 6-phosphate (R08575, EC 2.2.1.2). Catalysed by transaldolase: BC6307_01225.
- Sedoheptulose 7-phosphate + D-Glyceraldehyde 3-phosphate <=> D-Ribose 5-phosphate + D-Xylulose 5-phosphate (R01641, EC 2.2.1.1). Catalysed by transketolase: BC6307_01220.
